A KEGG organism pathway
Organism: Acyrthosiphon pisum (pea aphid) (Eukaryotes > Animals > Insects > other Insecta)
Genes are placed on KEGG's reference pathway by orthology. The organism may not use every step.

[Reactions]
Retinoate => all-trans-Retinoyl-beta-glucuronide. Retinoate + UDP-glucuronate <=> all-trans-Retinoyl-beta-glucuronide + UDP (R02902, EC 2.4.1.17). Catalysed by glucuronosyltransferase: 100159463, 100159558, 100159691, 100160202, 100160324, 100160380, 100160634, 100160721, 100160783, 100160886, 100161224, 100161787, 100161859, 100162244, 100162411, 100162434, 100162688, 100162731, 100163099, 100164992, 100165933, 100165952, 100166164, 100166674, 100167261, 100167543, 100168108, 100168531, 100168601, 100168987, 100169261, 100169313, 100169323, 100169551, 100169601, 100572074, 100572207, 103307626, 103309591, 103310346, 115033508, 115033509.
9-cis-Retinol <=> 9-cis-Retinal. 9-cis-Retinol + NADP+ <=> 9-cis-Retinal + NADPH + H+ (R08383, EC 1.1.1.-). Catalysed by dehydrogenase/reductase SDR family member 4: Dhrs4 (100164938); retinol dehydrogenase 12: 100161693, 100163758, 100166388.
Retinol <=> Retinal. Retinol + NAD+ <=> Retinal + NADH + H+ (R02124, EC 1.1.1.1, 1.1.1.105). Catalysed by S-(hydroxymethyl)glutathione dehydrogenase / alcohol dehydrogenase: Fdh (100164837); all-trans-retinol dehydrogenase (NAD+): 100162762, 100167462, 100169469, 100573512.
Retinol <=> Retinal. Retinol + NADP+ <=> Retinal + NADPH + H+ (R08379, EC 1.1.1.300). Catalysed by dehydrogenase/reductase SDR family member 4: Dhrs4; retinol dehydrogenase 12: 100161693, 100163758, 100166388; retinol dehydrogenase 13: 100161447, 100165740.

Name of this pathway: Retinol metabolism - Acyrthosiphon pisum (pea aphid)
KEGG pathway api00830
Class: Metabolism > Metabolism of cofactors and vitamins
